Peptidoglycan recycling in Allosphingorhabdus lutea

Class: Cell wall biogenesis. Proteins placed by automatic annotation (unreviewed entries).

Member: anhydro-N-acetylmuramic acid kinase (EC 2.7.1.170). Genes: anmK (LPB140_08080, A0A1L3JC98)
  1,6-anhydro-N-acetyl-beta-muramate + ATP + H2O = N-acetyl-D-muramate 6-phosphate + ADP + H(+) [RHEA:24952]
